Organism: Malus domestica
Source: MdomesticaCyc enzyme list, placed on PMN pathways by enzyme name (computationally predicted pathway/genome database)

Steps:
1. H+ + prephenate => 3-phenyl-2-oxopropanoate + H2O + CO2 (EC 4.2.1.51)
   enzyme: prephenate dehydratase, encoded by MD03G1109900, MD05G1348000, MD10G1322400, MD11G1123300
2. L-phenylalanine + 2-oxoglutarate <=> 3-phenyl-2-oxopropanoate + L-glutamate (EC 2.6.1.57)
   enzyme: aromatic-amino-acid transaminase, encoded by MD10G1256800, MD10G1256900
   follows step 3
3. L-tyrosine + 3-phenyl-2-oxopropanoate <=> 3-(4-hydroxyphenyl)pyruvate + L-phenylalanine (EC 2.6.1.57)
   enzyme: x aminotransferase, encoded by MD03G1234800, MD11G1255300
   follows step 1
4. 3-(4-hydroxyphenyl)pyruvate + dioxygen => CO2 + homogentisate (EC 1.13.11.27)
   enzyme: 4-hydroxyphenylpyruvate dioxygenase, encoded by MD05G1024100, MD05G1024200, MD09G1148400, MD13G1156600, MD17G1134800

Genes (13): MD03G1109900, MD05G1348000, MD10G1322400, MD11G1123300, MD10G1256800, MD10G1256900, MD03G1234800, MD11G1255300, MD05G1024100, MD05G1024200, MD09G1148400, MD13G1156600, MD17G1134800

The pathway described above is: L-phenylalanine biosynthesis III (cytosolic, plants)

Identifier: PWY-7432
Pathway class: L-phenylalanine Biosynthesis
Evidence in the reference record: computational

Summary (from the reference record of this pathway):
Phenylalanine is one of the three proteinogenic aromatic amino acids produced only in plants and microorganisms which represents a central metabolite to which a major portion (~30%) of the carbon flux from photosynthesis is being directed [PMID 22554242]. Moreover, L-phenylalanine is precursor for a plethora of compounds which have been shown to be involved in plant defense (flavonoids - [PMID 11743081, 22404468]), signaling and protection (isoflavonoids - [PMID 12644640, 20921162]), reproduction (phenylpropanoids and volatiles - [PMID 20035037]) and general plant fitness (e.g. vitamin E - vitamin E biosynthesis (tocopherols); plastoquinone - plastoquinol-9 biosynthesis I; suberin - suberin monomers biosynthesis). The biosynthesis of L-phenylalanine has been known to comprise two major pathways, the pathway in plants via L-arogenate [PMID 20215586, 17726025] and the pathway via 2-oxo-3-phenylpropanoate utilized in microbes [PMID 15753077]. The plant pathway has been claimed to occur exclusively in plastids (reviewed in [PMID 22554242]). However, this all-plastidal paradigm was challenged when a cytosolic aromatic amino acid transaminase (PPY-AT) was detected in Petunia x hybrida which significantly contributed to the cellular L-phenylalanine biosynthesis. The PPY-AT was shown to exhibit an unusual substrate preference for L-tyrosine as amino donor and 2-oxo-3-phenylpropanoate as substrate forming L-phenylalanine and 4-hydroxyphenylpyruvate. Although PPY-AT also could utilize L-glutamate for L-phenylalanine formation the catalytic efficiency was clearly lower. The tyrosine:phenylpyruvate aminotransferase also catalyzed the corresponding reverse reactions with both co-substrates, i.e. 4-hydroxyphenylpyruvate and 2-oxoglutarate, respectively but with considerably less activity. The new cytosolic aromatic amino acid transaminase step was discussed as mediator for the interconnection of L-tyrosine catabolismus and L-phenylalanine anabolismus which will add another level of complexity to L-phenylalanine metabolism in plants [PMID 24270997]. The exactly same forward and reverse reactions were also carried out by a Cucumis melo aromatic amino acid transaminase [PMID 24270997] which had been previously reported to be involved in the formation of L-phenylalanine-derived volatiles in melon [PMID 20065117]. The generated 4-hydroxyphenylpyruvate produced in the forward reaction with 2-oxo-3-phenylpropanoate and L-tyrosine has been proposed to be involved in the formation of homogentisate which in turn for example feeds into vitamin E (tocopherols and tocotrienols) biosynthesis (e.g. vitamin E biosynthesis (tocotrienols)) [PMID 24270997]. The preceding enzymatic step in the pathway converting prephenate to 2-oxo-3-phenylpropanoate catalyzed by prephenyl dehydratase (PDT) remains to be elucidated although the catalytic activity was observed in extracts from Petunia petals [PMID 24270997].
